One subsystem of EMBL GEMs Acinetobacter schindleri ACE, a genome-scale metabolic model of Acinetobacter schindleri ACE: 4 reactions and 2 genes.
The model file names no subsystems; reactions are grouped by the subsystem or pathway that their identifiers have in BiGG, VMH, KEGG or MetaCyc, so a group may be only a fragment of its pathway.

- ATP + Deamino-NAD+ + L-Glutamine + H2O → AMP + L-Glutamate + H+ + NAD+ + Diphosphate in the cytosol. Nicotinate-mononucleotide adenylyltransferase (EC 6.3.5.1), encoded by WP_076753227.1.
- H2O + NMN → Phosphate + N Ribosylnicotinamide C11H15N2O5 in the cytosol. Nicotinamide ribonucleotide phosphohydrolase (EC 3.1.3.5), encoded by WP_004893508.1.
- ATP + Nicotinate D-ribonucleoside → ADP + H+ + Nicotinate D-ribonucleotide in the cytosol. Nicotinate D-ribonucleotide synthase (ATP) (EC 2.7.1.173), encoded by WP_004893508.1.
- H2O + Nicotinate D-ribonucleotide → Phosphate + Nicotinate D-ribonucleoside in the cytosol. 5'-nucleotidase (EC 3.1.3.5), no gene assigned.

Genes: WP_076753227.1, WP_004893508.1

Subsystem: NAD Metabolism